Prostaglandin biosynthesis in Trichinella papuae

Class: Lipid metabolism. Proteins placed by automatic annotation (unreviewed entries).

Member: prostaglandin-E synthase (EC 5.3.99.3). Genes: Ephx1 (T10_3714, A0A0V1MY61)
  prostaglandin H2 = prostaglandin E2 [RHEA:12893]
  prostaglandin H2 = (12S)-hydroxy-(5Z,8E,10E)-heptadecatrienoate + malonaldehyde [RHEA:48644]
